Fluorobenzoate degradation - Mucilaginibacter celer
KEGG pathway muh00364
Organism: Mucilaginibacter celer (Prokaryotes > Bacteria > Bacteroidota > Mucilaginibacter)
Genes are placed on KEGG's reference pathway by orthology. The organism may not use every step.
Class: Metabolism > Xenobiotics biodegradation and metabolism

[Reactions]
- 5-Fluoromuconolactone => 2-Maleylacetate. 5-Fluoromuconolactone + H2O <=> 2-Maleylacetate + Hydrofluoric acid (R08120, EC 3.1.1.45). Catalysed by carboxymethylenebutenolidase: HYN43_022960, HYN43_024430.
- 4-Fluoromuconolactone => 2-Maleylacetate. 4-Fluoromuconolactone + H2O <=> 2-Maleylacetate + Hydrofluoric acid (R08121, EC 3.1.1.45). Catalysed by carboxymethylenebutenolidase: HYN43_022960, HYN43_024430.
